Carbohydrate-active enzymes of one genome, by CAZy family (locus or protein name [GenBank protein]).
Glycoside Hydrolases (GH) in 17 proteins; GlycosylTransferases (GT) in 25 proteins; Carbohydrate Esterases (CE) in 2 proteins; Carbohydrate-Binding Modules (CBM) in 3 proteins

GH3
  LMI_0019 [CEG59394.1]
  LMI_1262 [CEG60572.1]
GH5
  LMI_2047 [CEG61331.1]
GH18
  LMI_2794 [CEG62045.1]
GH23
  LMI_2154 [CEG61433.1]
GH23+CBM50+CBM50+CBM50
  LMI_1372 [CEG60679.1]
GH28
  LMI_2226 [CEG61498.1]
GH73
  LMI_1307 [CEG60614.1]
GH102
  LMI_0871 [CEG60192.1]
  LMI_1864 (MltA) [CEG61157.1]
  LMI_2217 [CEG61489.1]
GH103
  LMI_0071 [CEG59439.1]
  LMI_2337 (MltB) [CEG61605.1]
GH108
  LMI_1679 [CEG60975.1]
GH166+CE21
  LMI_1077 [CEG60392.1]
GHnc
  LMI_1820 [CEG61113.1]
  LMI_1533 [CEG60837.1]
GT2
  LMI_1165 [CEG60479.1]
  LMI_2080 (WsfH) [CEG61363.1]
  LMI_2128 (RfbG) [CEG61407.1]
  LMI_2130 [CEG61409.1]
  LMI_3111 [CEG62335.1]
  LMI_3118 (WcaA) [CEG62341.1]
  LMI_3131 (ExoU) [CEG62354.1]
  LMI_2066 [CEG61349.1]
  LMI_3106 [CEG62330.1]
GT4
  LMI_0849 [CEG60170.1]
  LMI_1068 [CEG60383.1]
  LMI_2121 [CEG61400.1]
  LMI_3105 [CEG62329.1]
  LMI_3104 [CEG62328.1]
GT9
  LMI_2799 [CEG62050.1]
GT19
  LMI_1760 (LpxB) [CEG61054.1]
GT28
  LMI_2076 (MurG) [CEG61359.1]
GT30
  LMI_2493 (WaaA) [CEG61757.1]
GT51
  LMI_1176 (MrcA) [CEG60489.1]
  LMI_1572 (PbpC) [CEG60872.1]
GT83
  LMI_2082 [CEG61365.1]
  LMI_1167 [CEG60481.1]
GT119
  LMI_1756 (MrdB) [CEG61050.1]
  LMI_0319 (FtsW) [CEG59679.1]
GT121
  LMI_2065 [CEG61348.1]
CE11
  LMI_0326 (LpxC) [CEG59686.1]
CBM50
  LMI_1357 (NlpD) [CEG60664.1]
  LMI_2803 [CEG62054.1]

The entry described above is Legionella micdadei ATCC 33218.